XMP biosynthesis via de novo pathway in Lachnospira multipara

Class: Purine metabolism. Proteins placed by automatic annotation (unreviewed entries).

Sub-pathway: XMP from IMP
Step 1 of 1: IMP dehydrogenase (EC 1.1.1.205). Genes: guaB (SAMN05216537_11481, A0A1H5WAP8)
  IMP + NAD(+) + H2O = XMP + NADH + H(+) [RHEA:11708]
